MapMan bin: Cell wall organisation > hemicellulose > xylan > modification and degradation > O-acetyltransferase (RWA)
Species: Physcomitrium patens
Database: MapMan bin assignment (MapMan store resource 542)
Identifier: 21.2.2.2.1
Parent bin: Cell wall organisation > hemicellulose > xylan > modification and degradation

Genes assigned to this bin (4):
pp3c13_11920v3.1, pp3c13_11924v3.1, pp3c26_14520v3.1, pp3c3_9750v3.1
